# Terpenoid backbone biosynthesis - Shouchella clausii
KEGG pathway bcl00900
Organism: Shouchella clausii (Prokaryotes > Bacteria > Bacilli > Shouchella)
Derived from the reference map by orthology, which does not show that the pathway is active here.
Class: Metabolism > Metabolism of terpenoids and polyketides

Terpenoids, also known as isoprenoids, are a large class of natural products consisting of isoprene (C5) units. There are two biosynthetic pathways, the mevalonate pathway and the non-mevalonate pathway or the MEP/DOXP pathway, for the terpenoid building blocks: isopentenyl diphosphate (IPP) and dimethylallyl diphosphate (DMAPP). The action of prenyltransferases then generates higher-order building blocks: geranyl diphosphate (GPP), farsenyl diphosphate (FPP), and geranylgeranyl diphosphate (GGPP), which are the precursors of monoterpenoids (C10), sesquiterpenoids (C15), and diterpenoids (C20), respectively. Condensation of these building blocks gives rise to the precursors of sterols (C30) and carotenoids (C40). The MEP/DOXP pathway is absent in higher animals and fungi, but in green plants the MEP/DOXP and mevalonate pathways co-exist in separate cellular compartments. The MEP/DOXP pathway, operating in the plastids, is responsible for the formation of essential oil monoterpenes and linalyl acetate, some sesquiterpenes, diterpenes, and carotenoids and phytol. The mevalonate pathway, operating in the cytosol, gives rise to triterpenes, sterols, and most sesquiterpenes.

C5 isoprenoid biosynthesis, non-mevalonate pathway (module M00096, partly present)
Step 1: D-Glyceraldehyde 3-phosphate + Pyruvate <=> 1-Deoxy-D-xylulose 5-phosphate. Pyruvate + D-Glyceraldehyde 3-phosphate <=> 1-Deoxy-D-xylulose 5-phosphate + CO2 (R05636, EC 2.2.1.7). Catalysed by 1-deoxy-D-xylulose-5-phosphate synthase: dxs (ABC2462).
Step 2: 1-Deoxy-D-xylulose 5-phosphate => 2-C-Methyl-D-erythritol 4-phosphate. 2-C-Methyl-D-erythritol 4-phosphate + NADP+ <=> 1-Deoxy-D-xylulose 5-phosphate + NADPH + H+ (R05688, EC 1.1.1.267). Catalysed by 1-deoxy-D-xylulose-5-phosphate reductoisomerase: dxr (ABC2236).
Step 3: 2-C-Methyl-D-erythritol 4-phosphate => 4-(Cytidine 5'-diphospho)-2-C-methyl-D-erythritol. 2-C-Methyl-D-erythritol 4-phosphate + CTP <=> 4-(Cytidine 5'-diphospho)-2-C-methyl-D-erythritol + Diphosphate (R05633, EC 2.7.7.60). Catalysed by 2-C-methyl-D-erythritol 4-phosphate cytidylyltransferase: ispD (ABC0125).
Step 4: 4-(Cytidine 5'-diphospho)-2-C-methyl-D-erythritol => 2-Phospho-4-(cytidine 5'-diphospho)-2-C-methyl-D-erythritol. 4-(Cytidine 5'-diphospho)-2-C-methyl-D-erythritol + ATP <=> 2-Phospho-4-(cytidine 5'-diphospho)-2-C-methyl-D-erythritol + ADP (R05634, EC 2.7.1.148). Catalysed by 4-diphosphocytidyl-2-C-methyl-D-erythritol kinase: ispE (ABC0074).
Step 5: 2-Phospho-4-(cytidine 5'-diphospho)-2-C-methyl-D-erythritol => 2-C-Methyl-D-erythritol 2,4-cyclodiphosphate. 2-Phospho-4-(cytidine 5'-diphospho)-2-C-methyl-D-erythritol <=> 2-C-Methyl-D-erythritol 2,4-cyclodiphosphate + CMP (R05637, EC 4.6.1.12). Catalysed by 2-C-methyl-D-erythritol 2,4-cyclodiphosphate synthase: ispF (ABC0126).
Step 6: 2-C-Methyl-D-erythritol 2,4-cyclodiphosphate => 1-Hydroxy-2-methyl-2-butenyl 4-diphosphate. 2-C-Methyl-D-erythritol 2,4-cyclodiphosphate + 2 Reduced ferredoxin <=> 1-Hydroxy-2-methyl-2-butenyl 4-diphosphate + H2O + 2 Oxidized ferredoxin (R08689, EC 1.17.7.1). Catalysed by (E)-4-hydroxy-3-methylbut-2-enyl-diphosphate synthase: ABC1708. Alternatively: 1-Hydroxy-2-methyl-2-butenyl 4-diphosphate + H2O + Oxidized flavodoxin <=> 2-C-Methyl-D-erythritol 2,4-cyclodiphosphate + Reduced flavodoxin (R10859, EC 1.17.7.3). Catalysed by (E)-4-hydroxy-3-methylbut-2-enyl-diphosphate synthase: ABC1708.
Step 7: 1-Hydroxy-2-methyl-2-butenyl 4-diphosphate => Isopentenyl diphosphate. 1-Hydroxy-2-methyl-2-butenyl 4-diphosphate + 2 Reduced ferredoxin + 2 H+ <=> Isopentenyl diphosphate + 2 Oxidized ferredoxin + H2O (R05884, EC 1.17.7.4). Catalysed by 4-hydroxy-3-methylbut-2-en-1-yl diphosphate reductase: ABC1694.
Step 8: Isopentenyl diphosphate <=> Dimethylallyl diphosphate. Reaction R01123. No gene is listed for this step.

C10-C20 isoprenoid biosynthesis, bacteria (module M00364, partly present)
Step 1: Dimethylallyl diphosphate + Isopentenyl diphosphate => Geranyl diphosphate. Dimethylallyl diphosphate + Isopentenyl diphosphate <=> Diphosphate + Geranyl diphosphate (R01658, EC 2.5.1.1). Catalysed by geranylgeranyl diphosphate synthase, type II: ispA (ABC2463).
Step 2: Geranyl diphosphate + Isopentenyl diphosphate => trans,trans-Farnesyl diphosphate. Geranyl diphosphate + Isopentenyl diphosphate <=> Diphosphate + trans,trans-Farnesyl diphosphate (R02003, EC 2.5.1.10). Catalysed by geranylgeranyl diphosphate synthase, type II: ispA.
Step 3: trans,trans-Farnesyl diphosphate + Isopentenyl diphosphate => Geranylgeranyl diphosphate. trans,trans-Farnesyl diphosphate + Isopentenyl diphosphate <=> Diphosphate + Geranylgeranyl diphosphate (R02061, EC 2.5.1.29). Catalysed by geranylgeranyl diphosphate synthase, type II: ispA.

Further reactions
Acetyl-CoA <=> Acetoacetyl-CoA. 2 Acetyl-CoA <=> CoA + Acetoacetyl-CoA (R00238, EC 2.3.1.9). Catalysed by acetyl-CoA C-acetyltransferase: ABC0345, ABC3617, mmgA (ABC3891).
trans-Anhydromevalonate 5-phosphate => Isopentenyl phosphate. trans-Anhydromevalonate 5-phosphate <=> Isopentenyl phosphate + CO2 (R12895, EC 4.1.1.126). Catalysed by flavin prenyltransferase: ABC0633.
1-Hydroxy-2-methyl-2-butenyl 4-diphosphate => Dimethylallyl diphosphate. Dimethylallyl diphosphate + 2 Oxidized ferredoxin + H2O <=> 1-Hydroxy-2-methyl-2-butenyl 4-diphosphate + 2 Reduced ferredoxin + 2 H+ (R08210, EC 1.17.7.4). Catalysed by 4-hydroxy-3-methylbut-2-en-1-yl diphosphate reductase: ABC1694.
trans,trans-Farnesyl diphosphate => di-trans,poly-cis-Undecaprenyl diphosphate. trans,trans-Farnesyl diphosphate + 8 Isopentenyl diphosphate <=> di-trans,poly-cis-Undecaprenyl diphosphate + 8 Diphosphate (R06447, EC 2.5.1.31). Catalysed by undecaprenyl diphosphate synthase: uppS (ABC2238).
trans,trans-Farnesyl diphosphate => all-trans-Heptaprenyl diphosphate. trans,trans-Farnesyl diphosphate + 4 Isopentenyl diphosphate <=> all-trans-Heptaprenyl diphosphate + 4 Diphosphate (R09247, EC 2.5.1.30). Catalysed by heptaprenyl diphosphate synthase component 1: ABC1885; heptaprenyl diphosphate synthase component 2: hepA (ABC1889).

Compounds on the reference map, across all species
Pyruvate; Acetyl-CoA; D-Glyceraldehyde 3-phosphate; Isopentenyl diphosphate; Dimethylallyl diphosphate; Acetoacetyl-CoA; Geranyl diphosphate; Geranylgeranyl diphosphate; (S)-3-Hydroxy-3-methylglutaryl-CoA; (R)-Mevalonate; trans,trans-Farnesyl diphosphate; (R)-5-Phosphomevalonate; (2E,6E)-Farnesol; (R)-5-Diphosphomevalonate; all-trans-Hexaprenyl diphosphate; cis-1,4-Polyisoprene; 2-trans,6-trans-Farnesal; all-trans-Nonaprenyl diphosphate; all-trans-Octaprenyl diphosphate; all-trans-Heptaprenyl diphosphate; Protein C-terminal S-farnesyl-L-cysteine; di-trans,poly-cis-Undecaprenyl diphosphate; Protein C-terminal S-farnesyl-L-cysteine methyl ester; Phytyl diphosphate; ditrans,polycis-Polyprenyl diphosphate; Polyprenol; 2-C-Methyl-D-erythritol 4-phosphate; 4-(Cytidine 5'-diphospho)-2-C-methyl-D-erythritol; 2-Phospho-4-(cytidine 5'-diphospho)-2-C-methyl-D-erythritol; 1-Deoxy-D-xylulose 5-phosphate; 2-C-Methyl-D-erythritol 2,4-cyclodiphosphate; 1-Hydroxy-2-methyl-2-butenyl 4-diphosphate; Isoprene; 2-cis,6-trans-Farnesyl diphosphate; all-trans-Decaprenyl diphosphate; trans,octacis-Decaprenyl diphosphate; Farnesylcysteine; 2-cis,6-cis-Farnesyl diphosphate; tritrans,heptacis-Undecaprenyl diphosphate; trans,polycis-Polyprenyl diphosphate; S-Farnesyl protein; trans,trans-Farnesyl phosphate; Isopentenyl phosphate; (R)-Mevalonate 3-phosphate; (R)-Mevalonate 3,5-bisphosphate; trans-Anhydromevalonate 5-phosphate

Related pathways
Glycolysis / Gluconeogenesis; Ubiquinone and other terpenoid-quinone biosynthesis; Cysteine and methionine metabolism
